Ndufs1
Organism: Mus musculus (translated from human by orthology)
Evidence: text mining, prediction, high-throughput screens or automatic expansion of pathway diagrams; not curated as such by hand
Identifier: Q91VD9
Protein name: NADH-ubiquinone oxidoreductase 75 kDa subunit, mitochondrial

Text-mined or predicted regulation:
Transcription factors without a cited paper, each regulates transcription of Ndufs1: Cebpa, Ctcf, Foxa1, Foxp1 [PAZAR, DoRothEA confidence D]; Hnf4a [ENCODE-proximal, PAZAR, DoRothEA confidence D]; Hnf4g, Srf [ENCODE-proximal]